Pentose phosphate pathway in Dichelobacter nodosus VCS1703A

Class: Carbohydrate degradation. Proteins placed by automatic annotation (unreviewed entries).

Sub-pathway: D-glyceraldehyde 3-phosphate and beta-D-fructose 6-phosphate from D-ribose 5-phosphate and D-xylulose 5-phosphate (non-oxidative stage)
Step 2 of 3: transaldolase (EC 2.2.1.2). Genes: rne (DNO_0302, A5EW86)
  D-sedoheptulose 7-phosphate + D-glyceraldehyde 3-phosphate = D-erythrose 4-phosphate + beta-D-fructose 6-phosphate [RHEA:17053]

Sub-pathway: D-ribulose 5-phosphate from D-glucose 6-phosphate (oxidative stage)
Step 1 of 3: glucose-6-phosphate dehydrogenase (NADP(+)) (EC 1.1.1.49); glucose-6-phosphate dehydrogenase [NAD(P)(+)] (EC 1.1.1.363). Genes: zwf (DNO_1223, A5EXD4)
  D-glucose 6-phosphate + NADP(+) = 6-phospho-D-glucono-1,5-lactone + NADPH + H(+) [RHEA:15841]
Step 2 of 3: 6-phosphogluconolactonase (EC 3.1.1.31). Genes: pgl (DNO_1222, A5EXD3)
  6-phospho-D-glucono-1,5-lactone + H2O = 6-phospho-D-gluconate + H(+) [RHEA:12556]
Step 3 of 3: phosphogluconate dehydrogenase (NADP(+)-dependent, decarboxylating) (EC 1.1.1.44). Genes: gnd (DNO_1236, A5EXB3)
  6-phospho-D-gluconate + NADP(+) = D-ribulose 5-phosphate + CO2 + NADPH [RHEA:10116]
